Glyoxylate cycle in Bradyrhizobium shewense

Class: Carbohydrate metabolism. Proteins placed by automatic annotation (unreviewed entries).

Sub-pathway: (S)-malate from isocitrate
Step 2 of 2: malate synthase (EC 2.3.3.9). Genes: glcB (GA0061098_1003402, A0A1C3V8Y6)
  glyoxylate + acetyl-CoA + H2O = (S)-malate + CoA + H(+) [RHEA:18181]
